Organism: Pisum sativum
Source: MapMan bin assignment (PLAZA 5.0)

Genes assigned to this bin (16):
Psat5g177520, Psat5g097200, Psat0s3383g0160, Psat7g076120, Psat1g175400, Psat2g010240, Psat4g004120, Psat1g175600, Psat4g178520, Psat7g244200, Psat4g004040, Psat3g081960, Psat4g004160, Psat1g199880, Psat4g004080, Psat4g143880

MapMan bin: Protein homeostasis > proteolysis > protease inhibitor activities > Cystatin protease inhibitor
Identifier: 19.4.6.5
Parent bin: Protein homeostasis > proteolysis > protease inhibitor activities
